One subsystem of Path2Models BMID000000140659, a genome-scale metabolic model of Ruegeria sp. (strain TM1040): 22 reactions and 34 genes.
The model assigns no subsystems; reactions are grouped by the KEGG pathway of their KEGG reaction, so a group may be only a fragment of its pathway. Arrows are two-way because the pipeline did not curate directions.

- fumarate(2-) <-> maleate(2-) in the intracellular. Maleate cis-trans-isomerase (EC 5.2.1.1), encoded by TM1040_2711.
- H(+) + H(+) + Iminoaspartate + NADPH <-> L-aspartate(1-) + NADP(+) in the intracellular. L-aspartate:NADP+ oxidoreductase (deaminating) (EC 1.4.1.21), encoded by TM1040_1595 or TM1040_2249.
- H(+) + H(+) + NADH(2-) + Iminoaspartate <-> L-aspartate(1-) + NAD(+) in the intracellular. L-aspartate:NAD+ oxidoreductase (deaminating) (EC 1.4.1.21), encoded by TM1040_1595 or TM1040_2249.
- H(+) + hydrogen peroxide + Iminoaspartate <-> dioxygen + L-aspartate(1-) in the intracellular. L-aspartate:oxygen oxidoreductase (EC 1.4.3.16), encoded by TM1040_2249 or TM1040_1595 or MetaCyc_GHCT_2289_MONOMER.
- H(+) + diphosphate(3-) + AMP + NAD(+) <-> NH4(+) + ATP + deamido-NAD(2-) in the intracellular. deamido-NAD+:ammonia ligase (AMP-forming) (EC 6.3.1.5, 6.3.5.1), encoded by TM1040_2278 or MetaCyc_GHCT_2318_MONOMER.
- H2O + deamido-NAD(2-) <-> 2 H(+) + AMP + nicotinate beta-D-ribonucleotide in the intracellular. Deamino-NAD+ nucleotidohydrolase (EC 3.6.1.22, 3.6.1.9), encoded by TM1040_0170.
- 2 H(+) + 5-phosphoribosyl diphosphate + quinolinate(2-) <-> diphosphate(3-) + CO(2) + nicotinate beta-D-ribonucleotide in the intracellular. Nicotinate-nucleotide:pyrophosphate phosphoribosyltransferase (carboxylating) (EC 2.4.2.19), encoded by TM1040_2248 or MetaCyc_GHCT_2288_MONOMER.
- nicotinate beta-D-ribonucleotide + H2O <-> beta-D-ribosylnicotinate + phosphate in the intracellular. Nicotinate D-ribonucleotide phosphohydrolase (EC 3.1.3.5), encoded by TM1040_1548 or TM1040_1791.
- H(+) + nicotinate + alpha-D-ribose 1-phosphate(2-) <-> beta-D-ribosylnicotinate + phosphate in the intracellular. Nicotinate D-ribonucleoside:orthophosphate ribosyltransferase (EC 2.4.2.1), encoded by TM1040_3108.
- H(+) + nicotinate beta-D-ribonucleotide + ATP <-> diphosphate(3-) + deamido-NAD(2-) in the intracellular. ATP:nicotinamide-nucleotide adenylyltransferase (EC 2.7.7.1, 2.7.7.18), encoded by TM1040_2258 or MetaCyc_GHCT_2298_MONOMER.
- H2O + ATP + deamido-NAD(2-) + L-glutamine zwitterion <-> H(+) + diphosphate(3-) + AMP + NAD(+) + L-glutamate in the intracellular. Deamido-NAD+:L-glutamine amido-ligase (AMP-forming) (EC 6.3.1.5, 6.3.5.1), encoded by TM1040_2278 or MetaCyc_GHCT_2318_MONOMER.
- H2O + NAD(+) <-> 2 H(+) + AMP + beta-nicotinamide D-ribonucleotide in the intracellular. NAD+ phosphohydrolase (EC 3.6.1.22, 3.6.1.9, 6.5.1.2), encoded by TM1040_0170 or MetaCyc_GHCT_178_MONOMER.
- H(+) + ATP + beta-nicotinamide D-ribonucleotide <-> diphosphate(3-) + NAD(+) in the intracellular. ATP:nicotinamide-nucleotide adenylyltransferase (EC 2.7.7.1, 2.7.7.18), encoded by TM1040_2258.
- H(+) + NADP(+) + ADP <-> ATP + NAD(+) in the intracellular. ATP:NAD+ 2'-phosphotransferase (EC 2.7.1.23), encoded by TM1040_1578 or TM1040_0707 or TM1040_0708 or TM1040_3447 or MetaCyc_GHCT_1606_MONOMER.
- NADPH + NAD(+) <-> NADH(2-) + NADP(+) in the intracellular. NADPH:NAD+ oxidoreductase (EC 1.6.1.1, 1.6.1.2), encoded by TM1040_3447 or TM1040_0707 or TM1040_0708 or TM1040_1578 or MetaCyc_GHCT_718_MONOMER or MetaCyc_GHCT_719_MONOMER or MetaCyc_GHCT_3508_MONOMER.
- H2O + NADP(+) <-> NAD(+) + phosphate in the intracellular. NADP+ 2'-phosphohydrolase (EC 3.1.3.-), no gene assigned.
- H(+) + nicotinate + 5-phosphoribosyl diphosphate <-> diphosphate(3-) + nicotinate beta-D-ribonucleotide in the intracellular. Nicotinate D-ribonucleotide:diphosphate phosphoribosyltransferase (EC 2.4.2.11), encoded by TM1040_3432 or MetaCyc_GHCT_3493_MONOMER.
- H2O + beta-nicotinamide D-ribonucleotide <-> beta-nicotinamide D-riboside + phosphate in the intracellular. Nicotinamide ribonucleotide phosphohydrolase (EC 3.1.3.5), encoded by TM1040_1548 or TM1040_1791 or MetaCyc_GHCT_177_MONOMER or MetaCyc_GHCT_1821_MONOMER.
- H(+) + nicotinamide + beta-D-ribose <-> beta-nicotinamide D-riboside + H2O in the intracellular. N-ribosylnicotinamide ribohydrolase (EC 3.2.2.1, 3.2.2.3), encoded by TM1040_0934.
- H(+) + nicotinamide + alpha-D-ribose 1-phosphate(2-) <-> beta-nicotinamide D-riboside + phosphate in the intracellular. N-Ribosylnicotinamide:orthophosphate ribosyltransferase (EC 2.4.2.1), encoded by TM1040_3108.
- H2O + nicotinamide <-> NH4(+) + nicotinate in the intracellular. Nicotinamide amidohydrolase (EC 3.5.1.19), encoded by TM1040_3430 or MetaCyc_GHCT_58_MONOMER or MetaCyc_GHCT_336_MONOMER or MetaCyc_GHCT_3491_MONOMER.
- Iminoaspartate + glycerone phosphate <-> 2 H2O + quinolinate(2-) + phosphate in the intracellular. glycerone phosphate:iminosuccinate alkyltransferase (cyclizing) (EC 2.5.1.72), encoded by TM1040_2250 or MetaCyc_GHCT_2290_MONOMER.

Genes: TM1040_2711, TM1040_1595, TM1040_2249, TM1040_0170, MetaCyc_GHCT_2289_MONOMER, TM1040_2250, MetaCyc_GHCT_2290_MONOMER, TM1040_2248, MetaCyc_GHCT_2288_MONOMER, TM1040_1548, TM1040_1791, TM1040_3108, TM1040_2258, MetaCyc_GHCT_2298_MONOMER, TM1040_2278, MetaCyc_GHCT_2318_MONOMER, TM1040_3432, MetaCyc_GHCT_3493_MONOMER, TM1040_3430, MetaCyc_GHCT_58_MONOMER, MetaCyc_GHCT_336_MONOMER, MetaCyc_GHCT_3491_MONOMER, MetaCyc_GHCT_178_MONOMER, MetaCyc_GHCT_177_MONOMER, MetaCyc_GHCT_1821_MONOMER, TM1040_0934, TM1040_1578, TM1040_0707, TM1040_0708, TM1040_3447, MetaCyc_GHCT_1606_MONOMER, MetaCyc_GHCT_718_MONOMER, MetaCyc_GHCT_719_MONOMER, MetaCyc_GHCT_3508_MONOMER

Subsystem: Nicotinate and nicotinamide metabolism